Organism: Physcomitrium patens
Source: MapMan bin assignment (MapMan store resource 542)

Genes assigned to this bin (1):
- pp3c20_22800v3.1

MapMan bin: Protein translocation > endoplasmic reticulum > co-translational insertion system > accessory component Sec63
Identifier: 23.3.1.5
Parent bin: Protein translocation > endoplasmic reticulum > co-translational insertion system
